One subsystem of Path2Models BMID000000140511, a genome-scale metabolic model of Taeniopygia guttata: 5 reactions and 8 genes.
The model assigns no subsystems; reactions are grouped by the KEGG pathway of their KEGG reaction, so a group may be only a fragment of its pathway. Arrows are two-way because the pipeline did not curate directions.

- H2O + NADP(+) + 2,5-dioxopentanoate ⇌ 2 H(+) + 2-oxoglutarate + NADPH in the intracellular. 2,5-dioxopentanoate:NADP+ 5-oxidoreductase (EC 1.2.1.-, 1.2.1.26, 1.2.1.3), encoded by ALDH2 or 100226132.
- H2O + L-gulono-1,4-lactone ⇌ H(+) + L-gulonate in the intracellular. L-Gulono-1,4-lactone lactonohydrolase (EC 3.1.1.17, 3.1.1.25), encoded by RGN.
- H2O + UDP-D-glucose(2-) + 2 NAD(+) ⇌ 3 H(+) + 2 NADH(2-) + UDP-alpha-D-glucuronate(3-) in the intracellular. UDP-glucose:NAD+ 6-oxidoreductase (EC 1.1.1.22), encoded by UGDH.
- 3 H(+) + NADH(2-) + D-glucarate ⇌ D-glucurono-6,3-lactone + 2 H2O + NAD(+) in the intracellular. D-Glucuronolactone:NAD+ oxidoreductase (EC 1.2.1.3), encoded by ALDH2 or ALDH7A1 or ALDH9A1 or 100226132.
- H2O + UDP-alpha-D-glucuronate(3-) ⇌ H(+) + UDP + D-glucopyranuronate in the intracellular. UDP-glucuronate glucuronohydrolase (EC 2.4.1.17, 3.2.1.-), encoded by LOC100226418 or LOC100229734.

Genes: UGDH, ALDH2, 100226132, RGN, ALDH7A1, ALDH9A1, LOC100226418, LOC100229734

Subsystem: Ascorbate and aldarate metabolism